Organism: Daucus carota
Source: MapMan bin assignment (PLAZA 5.0)

Genes assigned to this bin (19):
DCAR_000922, DCAR_005442, DCAR_005680, DCAR_006486, DCAR_007532, DCAR_008965, DCAR_009270, DCAR_009320, DCAR_012911, DCAR_013156, DCAR_015257, DCAR_015550, DCAR_019723, DCAR_019802, DCAR_021119, DCAR_022533, DCAR_024463, DCAR_026625, DCAR_029914

MapMan bin: Vesicle trafficking > post-Golgi trafficking > vesicle tethering > RAB-GTPase activation > RAB-GTPase-activating protein (RAB-GAP)
Identifier: 22.3.4.2.1
Parent bin: Vesicle trafficking > post-Golgi trafficking > vesicle tethering > RAB-GTPase activation
